# Oxidative phosphorylation - Azospira oryzae
KEGG pathway dsu00190
Organism: Azospira oryzae (Prokaryotes > Bacteria > Betaproteobacteria > Azospira)
Genes are placed on KEGG's reference pathway by orthology. The organism may not use every step.
Class: Metabolism > Energy metabolism

Reactions:
Succinate + Quinone => Fumarate + Hydroquinone. Quinone + Succinate <=> Hydroquinone + Fumarate (R02164, EC 1.3.5.1). Catalysed by succinate dehydrogenase flavoprotein subunit: Dsui_2213; succinate dehydrogenase iron-sulfur subunit: Dsui_2214; succinate dehydrogenase cytochrome b subunit: Dsui_2211; succinate dehydrogenase membrane anchor subunit: Dsui_2212.
Ubiquinone + NADH + H+ => Ubiquinol + NAD+. Ubiquinone + NADH + H+ + 4 H+ <=> Ubiquinol + NAD+ + 4 H+ (R11945, EC 7.1.1.2). Catalysed by NADH-quinone oxidoreductase subunit A: Dsui_3050; NADH-quinone oxidoreductase subunit B: Dsui_2227, Dsui_3049; NADH-quinone oxidoreductase subunit C: Dsui_3048; NADH-quinone oxidoreductase subunit D: Dsui_3047; NADH-quinone oxidoreductase subunit E: Dsui_3046; NADH-quinone oxidoreductase subunit F: Dsui_3045; NADH-quinone oxidoreductase subunit G: Dsui_3044; NADH-quinone oxidoreductase subunit H: Dsui_3043; NADH-quinone oxidoreductase subunit I: Dsui_3042; NADH-quinone oxidoreductase subunit J: Dsui_3041; NADH-quinone oxidoreductase subunit K: Dsui_3040; NADH-quinone oxidoreductase subunit L: Dsui_3039; NADH-quinone oxidoreductase subunit M: Dsui_3038; NADH-quinone oxidoreductase subunit N: Dsui_3037.

Other genes on the map:
Dsui_1812: ubiquinol-cytochrome c reductase, iron-sulfur subunit [K00411; EC 7.1.1.8]
Dsui_1813: cytochrome b subunit of the bc complex [K00412]
Dsui_1814: cytochrome c1 [K00413]
Dsui_3115: hypothetical protein [K02277; EC 7.1.1.9]
Dsui_0878: heme/copper-type cytochrome/quinol oxidase, subunit 3 [K02276; EC 7.1.1.9]
Dsui_1627: cytochrome c oxidase, cbb3-type, subunit I [K00404; EC 7.1.1.9]
Dsui_1628: cytochrome c oxidase, cbb3-type, subunit II [K00405]
Dsui_1629: Cbb3-type cytochrome oxidase, subunit 3 [K00407]
Dsui_1630: cytochrome c oxidase, cbb3-type, subunit III [K00406]
Dsui_1915: cytochrome bd-type quinol oxidase, subunit 1 [K00425; EC 7.1.1.7]
Dsui_1916: cytochrome d oxidase cyd, subunit II [K00426; EC 7.1.1.7]
Dsui_1917: cyd operon protein YbgT [K00424; EC 7.1.1.7]
Dsui_0631: cytochrome c551/c552 [K08738]
Dsui_0927: cytochrome c551/c552 [K08738]
Dsui_1520: cytochrome c551/c552 [K08738]
Dsui_3317: cytochrome c551/c552 [K08738]
Dsui_2078: cytochrome c551/c552 [K08738]
Dsui_3308: cytochrome c553 [K08738]
Dsui_0855: proton translocating ATP synthase, F1 alpha subunit [K02111; EC 7.1.2.2, 7.2.2.1]
Dsui_0857: ATP synthase, F1 beta subunit [K02112; EC 7.1.2.2, 7.2.2.1]
Dsui_0856: ATP synthase, F1 gamma subunit [K02115]
Dsui_0854: ATP synthase, F1 delta subunit [K02113]
Dsui_0858: ATP synthase, F1 epsilon subunit [K02114]
Dsui_0851: F0F1-type ATP synthase, alpha subunit [K02108]
Dsui_0853: ATP synthase, F0 subunit b [K02109]
Dsui_0852: ATP synthase, F0 subunit c [K02110]
Dsui_1685: inorganic pyrophosphatase [K01507; EC 3.6.1.1]
Dsui_2814: polyphosphate kinase 1 [K00937; EC 2.7.4.1]
Dsui_0665: polyphosphate kinase 2, PA0141 family [K22468; EC 2.7.4.34]

Modules complete in this genome:
Cytochrome c oxidase, cbb3-type (M00156)
Cytochrome bd ubiquinol oxidase (M00153)
NADH:quinone oxidoreductase, prokaryotes (M00144)
Succinate dehydrogenase, prokaryotes (M00149)
Cytochrome bc1 complex respiratory unit (M00151)
F-type ATPase, prokaryotes and chloroplasts (M00157)
